# Nonribosomal peptide structures - Campylobacter sp. RM16704
KEGG pathway camr01054
Organism: Campylobacter sp. RM16704 (Prokaryotes > Bacteria > Campylobacterota > Campylobacter)
Projected from a reference pathway through KEGG orthologs, so not all of it need apply to this organism.
Class: Metabolism > Metabolism of terpenoids and polyketides

## Genes
- CAQ16704_0811: aspartate racemase [K01779; EC 5.1.1.13]
